Isopentenyl diphosphate biosynthesis via DXP pathway in Algoriphagus boritolerans DSM 17298 = JCM 18970

Class: Isoprenoid biosynthesis. Proteins placed by automatic annotation (unreviewed entries).

Sub-pathway: isopentenyl diphosphate from 1-deoxy-D-xylulose 5-phosphate
Step 1 of 6: 1-deoxy-D-xylulose-5-phosphate reductoisomerase (EC 1.1.1.267). Genes: dxr (SAMN03080598_02201, A0A1H5WPQ2)
  2-C-methyl-D-erythritol 4-phosphate + NADP(+) = 1-deoxy-D-xylulose 5-phosphate + NADPH + H(+) [RHEA:13717]
Step 2 of 6: 2-C-methyl-D-erythritol 4-phosphate cytidylyltransferase (EC 2.7.7.60). Genes: ispD (SAMN03080598_01465, A0A1H5UXK2)
  2-C-methyl-D-erythritol 4-phosphate + CTP + H(+) = 4-CDP-2-C-methyl-D-erythritol + diphosphate [RHEA:13429]
Step 3 of 6: 4-(cytidine 5'-diphospho)-2-C-methyl-D-erythritol kinase (EC 2.7.1.148). Genes: ispE (SAMN03080598_01301, A0A1H5UPH2)
  4-CDP-2-C-methyl-D-erythritol + ATP = 4-CDP-2-C-methyl-D-erythritol 2-phosphate + ADP + H(+) [RHEA:18437]
Step 4 of 6: 2-C-methyl-D-erythritol 2,4-cyclodiphosphate synthase (EC 4.6.1.12). Genes: ispF (SAMN03080598_01332, A0A1H5UR49)
  4-CDP-2-C-methyl-D-erythritol 2-phosphate = 2-C-methyl-D-erythritol 2,4-cyclic diphosphate + CMP [RHEA:23864]
Step 5 of 6: (E)-4-hydroxy-3-methylbut-2-enyl-diphosphate synthase (flavodoxin) (EC 1.17.7.3); (E)-4-hydroxy-3-methylbut-2-enyl-diphosphate synthase (ferredoxin) (EC 1.17.7.1). Genes: ispG (SAMN03080598_03656, A0A1H5ZQK5)
  (2E)-4-hydroxy-3-methylbut-2-enyl diphosphate + oxidized [flavodoxin] + H2O + 2 H(+) = 2-C-methyl-D-erythritol 2,4-cyclic diphosphate + reduced [flavodoxin] [RHEA:43604]
  (2E)-4-hydroxy-3-methylbut-2-enyl diphosphate + 2 oxidized [2Fe-2S]-[ferredoxin] + H2O = 2-C-methyl-D-erythritol 2,4-cyclic diphosphate + 2 reduced [2Fe-2S]-[ferredoxin] + H(+) [RHEA:26119]
Step 6 of 6: 4-hydroxy-3-methylbut-2-enyl diphosphate reductase (EC 1.17.7.4). Genes: ispH (SAMN03080598_01322, A0A1H5UQQ7), ispH (SAMN03080598_01551, A0A1H5V6H9)
  isopentenyl diphosphate + 2 oxidized [2Fe-2S]-[ferredoxin] + H2O = (2E)-4-hydroxy-3-methylbut-2-enyl diphosphate + 2 reduced [2Fe-2S]-[ferredoxin] + 2 H(+) [RHEA:24488]
  dimethylallyl diphosphate + 2 oxidized [2Fe-2S]-[ferredoxin] + H2O = (2E)-4-hydroxy-3-methylbut-2-enyl diphosphate + 2 reduced [2Fe-2S]-[ferredoxin] + 2 H(+) [RHEA:24825]
